DIMBOA-glucoside biosynthesis

Organism: Camptotheca acuminata
Source: CacuminataCyc enzyme list, placed on PMN pathways by enzyme name (computationally predicted pathway/genome database)

Steps:
1. DIBOA-β-D-glucoside + dioxygen + 2-oxoglutarate => TRIBOA-β-D-glucoside + succinate + CO2 (EC 1.14.11.59; RXN-6685)
   enzyme: DIMBOA-glucoside dioxygenase, encoded by CACGENE16068, CACGENE17208
2. S-adenosyl-L-methionine + TRIBOA-β-D-glucoside => DIMBOA-β-D-glucoside + S-adenosyl-L-homocysteine + H+ (EC 2.1.1.241; RXN-6687)
   no enzyme is linked to this step in the database

Genes (2): CACGENE16068, CACGENE17208

Identifier: PWY-6950
Synonyms: DIMBOA biosynthesis
Pathway class: Phytoalexin Biosynthesis
Linked pathways: DIMBOA-β-D-glucoside -> S-adenosyl-L-methionine + DIMBOA-β-D-glucoside => H+ + HMDBOA-Glc + S-adenosyl-L-homocysteine; DIBOA-glucoside biosynthesis
Expected taxonomic range: Magnoliopsida
Expected taxonomic range: Magnoliopsida
References: PMID 18192444, 12359519, 19577780, 10804466, 12239364

Summary (from the reference record of this pathway):
General Background Benzoxazinoids were identified in the early 1960s as secondary metabolites of the grasses (including the major agricultural crops maize (Zea mays), wheat (Triticum aestivum), and rye (Secale cereale)) that function as natural pesticides and exhibit allelopathic properties [PMID 10804466]. Benzoxazinoids are synthesized in two subfamilies of the Poaceae and sporadically in single species of the dicots [PMID 19577780]. They play an important role in defense against pests such as insects, pathogenic fungi and bacteria. The most common benzoxazinoids are DIBOA and DIMBOA. Since the aglycone benzoxazinoids are autotoxic, they are stored in glucosylated forms that have reduced chemical reactivity [PMID 10804466]. The glucosides are stored in the vacuoles [PMID 12239364]. This allows the plants to store the toxic compounds in anticipation of pathogen attacks, prompting the suggestion to name these compounds "phytoanticipins". For the sythesis of DIBOA-β-D-glucoside, please see DIBOA-glucoside biosynthesis. About This Pathway While DIBOA is the main benzoxazinoid in some plants, including barley, in most other benzoxazinoid-producing plants, such as maize, DIBOA-β-D-glucoside is further converted to DIMBOA-β-D-glucoside [PMID 19577780] by a two-step hydroxylation/methylation at position C7, catalyzed by Bx6 and Bx7, respectively [PMID 18192444]. In addition, DIMBOA-β-D-glucoside has been reported to be further methylated in maize into HMDBOA-glucoside [PMID 12359519]. HMDBOA-glucoside is relatively lipophilic amongst benzoxazinoid glucosides, a property that may affect its absorption by pathogens at the site of interaction [PMID 12359519]. A number of defense reaction elicitors (chitin and chitosan fragments, heavy metal ions such as copper and jasmonic acid) have been shown to lead to the production of HDMBOA-glucoside in wheat, maize and Job's Tears plants [PMID 11314951, 12359519].
